RNA processing > RNA surveillance > exosome complex > EXO9 core complex > component RRP40
Cenchrus purpureus, MapMan bin assignment (PLAZA 5.0)

Identifier: 16.4.1.1.1
Parent bin: RNA processing > RNA surveillance > exosome complex > EXO9 core complex

Genes assigned to this bin (3):
- GWHGAORA032172
- GWHGAORA044212
- GWHGAORA044221
